# Fatty acid biosynthesis - Theropithecus gelada (gelada)
KEGG pathway tge00061
Organism: Theropithecus gelada (gelada) (Eukaryotes > Animals > Mammals > Primates)
Derived from the reference map by orthology, which does not show that the pathway is active here.
Class: Metabolism > Lipid metabolism

[Fatty acid biosynthesis, elongation (module M00083, complete in this genome)]
1) Acetyl-[acyl-carrier protein] + Malonyl-[acyl-carrier protein] => Acetoacetyl-[acp]. Acetyl-[acyl-carrier protein] + Malonyl-[acyl-carrier protein] <=> Acetoacetyl-[acp] + CO2 + Acyl-carrier protein (R04355, EC 2.3.1.179, 2.3.1.85). Catalysed by fatty acid synthase, animal type: FASN (112609166); 3-oxoacyl-[acyl-carrier-protein] synthase II: OXSM (112618586).
2) Acetoacetyl-[acp] <=> (3R)-3-Hydroxybutanoyl-[acyl-carrier protein]. (3R)-3-Hydroxybutanoyl-[acyl-carrier protein] + NADP+ <=> Acetoacetyl-[acp] + NADPH + H+ (R04533, EC 2.3.1.85, 1.1.1.-). Catalysed by fatty acid synthase, animal type: FASN; carbonyl reductase 4 / 3-oxoacyl-[acyl-carrier protein] reductase beta subunit: CBR4 (112624230).
3) (3R)-3-Hydroxybutanoyl-[acyl-carrier protein] <=> But-2-enoyl-[acyl-carrier protein]. (3R)-3-Hydroxybutanoyl-[acyl-carrier protein] <=> But-2-enoyl-[acyl-carrier protein] + H2O (R04428, EC 2.3.1.85, 4.2.1.-). Catalysed by fatty acid synthase, animal type: FASN; 3-hydroxyacyl-thioester dehydratase, animal type: HTD2 (112619243).
4) But-2-enoyl-[acyl-carrier protein] <=> Butyryl-[acp]. Butyryl-[acp] + NADP+ <=> But-2-enoyl-[acyl-carrier protein] + NADPH + H+ (R04430, EC 2.3.1.85, 1.3.1.-). Catalysed by fatty acid synthase, animal type: FASN; mitochondrial enoyl-[acyl-carrier protein] reductase / trans-2-enoyl-CoA reductase: MECR (112604899).
5) Butyryl-[acp] + Malonyl-[acyl-carrier protein] => 3-Oxohexanoyl-[acp]. Butyryl-[acp] + Malonyl-[acyl-carrier protein] <=> 3-Oxohexanoyl-[acp] + CO2 + Acyl-carrier protein (R04952, EC 2.3.1.179, 2.3.1.85). Catalysed by fatty acid synthase, animal type: FASN; 3-oxoacyl-[acyl-carrier-protein] synthase II: OXSM.
6) 3-Oxohexanoyl-[acp] <=> (3R)-3-Hydroxyhexanoyl-[acyl-carrier protein]. (3R)-3-Hydroxyhexanoyl-[acyl-carrier protein] + NADP+ <=> 3-Oxohexanoyl-[acp] + NADPH + H+ (R04953, EC 2.3.1.85, 1.1.1.-). Catalysed by fatty acid synthase, animal type: FASN; carbonyl reductase 4 / 3-oxoacyl-[acyl-carrier protein] reductase beta subunit: CBR4.
7) (3R)-3-Hydroxyhexanoyl-[acyl-carrier protein] <=> trans-Hex-2-enoyl-[acp]. (3R)-3-Hydroxyhexanoyl-[acyl-carrier protein] <=> trans-Hex-2-enoyl-[acp] + H2O (R04954, EC 2.3.1.85, 4.2.1.-). Catalysed by fatty acid synthase, animal type: FASN; 3-hydroxyacyl-thioester dehydratase, animal type: HTD2.
8) trans-Hex-2-enoyl-[acp] <=> Hexanoyl-[acp]. Hexanoyl-[acp] + NADP+ <=> trans-Hex-2-enoyl-[acp] + NADPH + H+ (R04956, EC 2.3.1.85, 1.3.1.-). Catalysed by fatty acid synthase, animal type: FASN; mitochondrial enoyl-[acyl-carrier protein] reductase / trans-2-enoyl-CoA reductase: MECR.
9) Hexanoyl-[acp] + Malonyl-[acyl-carrier protein] => 3-Oxooctanoyl-[acp]. Hexanoyl-[acp] + Malonyl-[acyl-carrier protein] <=> 3-Oxooctanoyl-[acp] + CO2 + Acyl-carrier protein (R04957, EC 2.3.1.179, 2.3.1.85). Catalysed by fatty acid synthase, animal type: FASN; 3-oxoacyl-[acyl-carrier-protein] synthase II: OXSM.
10) 3-Oxooctanoyl-[acp] <=> (3R)-3-Hydroxyoctanoyl-[acyl-carrier protein]. (3R)-3-Hydroxyoctanoyl-[acyl-carrier protein] + NADP+ <=> 3-Oxooctanoyl-[acp] + NADPH + H+ (R04536, EC 2.3.1.85, 1.1.1.-). Catalysed by fatty acid synthase, animal type: FASN; carbonyl reductase 4 / 3-oxoacyl-[acyl-carrier protein] reductase beta subunit: CBR4.
11) (3R)-3-Hydroxyoctanoyl-[acyl-carrier protein] <=> trans-Oct-2-enoyl-[acp]. (3R)-3-Hydroxyoctanoyl-[acyl-carrier protein] <=> trans-Oct-2-enoyl-[acp] + H2O (R04537, EC 2.3.1.85, 4.2.1.-). Catalysed by fatty acid synthase, animal type: FASN; 3-hydroxyacyl-thioester dehydratase, animal type: HTD2.
12) trans-Oct-2-enoyl-[acp] <=> Octanoyl-[acp]. Octanoyl-[acp] + NADP+ <=> trans-Oct-2-enoyl-[acp] + NADPH + H+ (R04959, EC 2.3.1.85, 1.3.1.-). Catalysed by fatty acid synthase, animal type: FASN; mitochondrial enoyl-[acyl-carrier protein] reductase / trans-2-enoyl-CoA reductase: MECR.
13) Octanoyl-[acp] + Malonyl-[acyl-carrier protein] => 3-Oxodecanoyl-[acp]. Octanoyl-[acp] + Malonyl-[acyl-carrier protein] <=> 3-Oxodecanoyl-[acp] + CO2 + Acyl-carrier protein (R04960, EC 2.3.1.179, 2.3.1.85). Catalysed by fatty acid synthase, animal type: FASN; 3-oxoacyl-[acyl-carrier-protein] synthase II: OXSM.
14) 3-Oxodecanoyl-[acp] <=> (3R)-3-Hydroxydecanoyl-[acyl-carrier protein]. (3R)-3-Hydroxydecanoyl-[acyl-carrier protein] + NADP+ <=> 3-Oxodecanoyl-[acp] + NADPH (R04534, EC 2.3.1.85, 1.1.1.-). Catalysed by fatty acid synthase, animal type: FASN; carbonyl reductase 4 / 3-oxoacyl-[acyl-carrier protein] reductase beta subunit: CBR4.
15) (3R)-3-Hydroxydecanoyl-[acyl-carrier protein] <=> trans-Dec-2-enoyl-[acp]. (3R)-3-Hydroxydecanoyl-[acyl-carrier protein] <=> trans-Dec-2-enoyl-[acp] + H2O (R04535, EC 2.3.1.85, 4.2.1.-). Catalysed by fatty acid synthase, animal type: FASN; 3-hydroxyacyl-thioester dehydratase, animal type: HTD2.
16) trans-Dec-2-enoyl-[acp] <=> Decanoyl-[acp]. Decanoyl-[acp] + NADP+ <=> trans-Dec-2-enoyl-[acp] + NADPH + H+ (R04962, EC 2.3.1.85, 1.3.1.-). Catalysed by fatty acid synthase, animal type: FASN; mitochondrial enoyl-[acyl-carrier protein] reductase / trans-2-enoyl-CoA reductase: MECR.
17) Decanoyl-[acp] + Malonyl-[acyl-carrier protein] => 3-Oxododecanoyl-[acp]. Decanoyl-[acp] + Malonyl-[acyl-carrier protein] <=> 3-Oxododecanoyl-[acp] + CO2 + Acyl-carrier protein (R04963, EC 2.3.1.179, 2.3.1.85). Catalysed by fatty acid synthase, animal type: FASN; 3-oxoacyl-[acyl-carrier-protein] synthase II: OXSM.
18) 3-Oxododecanoyl-[acp] <=> (3R)-3-Hydroxydodecanoyl-[acyl-carrier protein]. (3R)-3-Hydroxydodecanoyl-[acyl-carrier protein] + NADP+ <=> 3-Oxododecanoyl-[acp] + NADPH + H+ (R04964, EC 2.3.1.85, 1.1.1.-). Catalysed by fatty acid synthase, animal type: FASN; carbonyl reductase 4 / 3-oxoacyl-[acyl-carrier protein] reductase beta subunit: CBR4.
19) (3R)-3-Hydroxydodecanoyl-[acyl-carrier protein] <=> trans-Dodec-2-enoyl-[acp]. (3R)-3-Hydroxydodecanoyl-[acyl-carrier protein] <=> trans-Dodec-2-enoyl-[acp] + H2O (R04965, EC 2.3.1.85, 4.2.1.-). Catalysed by fatty acid synthase, animal type: FASN; 3-hydroxyacyl-thioester dehydratase, animal type: HTD2.
20) trans-Dodec-2-enoyl-[acp] <=> Dodecanoyl-[acyl-carrier protein]. Dodecanoyl-[acyl-carrier protein] + NADP+ <=> trans-Dodec-2-enoyl-[acp] + NADPH + H+ (R04725, EC 2.3.1.85, 1.3.1.-). Catalysed by fatty acid synthase, animal type: FASN; mitochondrial enoyl-[acyl-carrier protein] reductase / trans-2-enoyl-CoA reductase: MECR.
21) Dodecanoyl-[acyl-carrier protein] + Malonyl-[acyl-carrier protein] => 3-Oxotetradecanoyl-[acp]. Dodecanoyl-[acyl-carrier protein] + Malonyl-[acyl-carrier protein] <=> 3-Oxotetradecanoyl-[acp] + CO2 + Acyl-carrier protein (R04726, EC 2.3.1.179, 2.3.1.85). Catalysed by fatty acid synthase, animal type: FASN; 3-oxoacyl-[acyl-carrier-protein] synthase II: OXSM.
22) 3-Oxotetradecanoyl-[acp] <=> (3R)-3-Hydroxytetradecanoyl-[acyl-carrier protein]. (3R)-3-Hydroxytetradecanoyl-[acyl-carrier protein] + NADP+ <=> 3-Oxotetradecanoyl-[acp] + NADPH + H+ (R04566, EC 2.3.1.85, 1.1.1.-). Catalysed by fatty acid synthase, animal type: FASN; carbonyl reductase 4 / 3-oxoacyl-[acyl-carrier protein] reductase beta subunit: CBR4.
23) (3R)-3-Hydroxytetradecanoyl-[acyl-carrier protein] <=> trans-Tetradec-2-enoyl-[acp]. (3R)-3-Hydroxytetradecanoyl-[acyl-carrier protein] <=> trans-Tetradec-2-enoyl-[acp] + H2O (R04568, EC 2.3.1.85, 4.2.1.-). Catalysed by fatty acid synthase, animal type: FASN; 3-hydroxyacyl-thioester dehydratase, animal type: HTD2.
24) trans-Tetradec-2-enoyl-[acp] <=> Tetradecanoyl-[acp]. Tetradecanoyl-[acp] + NADP+ <=> trans-Tetradec-2-enoyl-[acp] + NADPH + H+ (R04967, EC 2.3.1.85, 1.3.1.-). Catalysed by fatty acid synthase, animal type: FASN; mitochondrial enoyl-[acyl-carrier protein] reductase / trans-2-enoyl-CoA reductase: MECR.
25) Tetradecanoyl-[acp] + Malonyl-[acyl-carrier protein] => 3-Oxohexadecanoyl-[acp]. Tetradecanoyl-[acp] + Malonyl-[acyl-carrier protein] <=> 3-Oxohexadecanoyl-[acp] + CO2 + Acyl-carrier protein (R04968, EC 2.3.1.179, 2.3.1.85). Catalysed by fatty acid synthase, animal type: FASN; 3-oxoacyl-[acyl-carrier-protein] synthase II: OXSM.
26) 3-Oxohexadecanoyl-[acp] <=> (3R)-3-Hydroxypalmitoyl-[acyl-carrier protein]. (3R)-3-Hydroxypalmitoyl-[acyl-carrier protein] + NADP+ <=> 3-Oxohexadecanoyl-[acp] + NADPH + H+ (R04543, EC 2.3.1.85, 1.1.1.-). Catalysed by fatty acid synthase, animal type: FASN; carbonyl reductase 4 / 3-oxoacyl-[acyl-carrier protein] reductase beta subunit: CBR4.
27) (3R)-3-Hydroxypalmitoyl-[acyl-carrier protein] <=> trans-Hexadec-2-enoyl-[acp]. (3R)-3-Hydroxypalmitoyl-[acyl-carrier protein] <=> trans-Hexadec-2-enoyl-[acp] + H2O (R04544, EC 2.3.1.85, 4.2.1.-). Catalysed by fatty acid synthase, animal type: FASN; 3-hydroxyacyl-thioester dehydratase, animal type: HTD2.
28) trans-Hexadec-2-enoyl-[acp] <=> Hexadecanoyl-[acp]. Hexadecanoyl-[acp] + NADP+ <=> trans-Hexadec-2-enoyl-[acp] + NADPH + H+ (R04970, EC 2.3.1.85, 1.3.1.-). Catalysed by fatty acid synthase, animal type: FASN; mitochondrial enoyl-[acyl-carrier protein] reductase / trans-2-enoyl-CoA reductase: MECR.

[Fatty acid biosynthesis, initiation (module M00082, complete in this genome)]
1) Acetyl-CoA <=> Malonyl-CoA. ATP + Acetyl-CoA + HCO3- <=> ADP + Orthophosphate + Malonyl-CoA (R00742, EC 6.4.1.2). Catalysed by acetyl-CoA carboxylase / biotin carboxylase 2: ACACB (112635049); acetyl-CoA carboxylase / biotin carboxylase 1: ACACA (112609026).
2) Malonyl-CoA => Malonyl-[acyl-carrier protein]. Malonyl-CoA + Acyl-carrier protein <=> CoA + Malonyl-[acyl-carrier protein] (R01626, EC 2.3.1.39, 2.3.1.85). Catalysed by [acyl-carrier-protein] S-malonyltransferase: MCAT (112633634); fatty acid synthase, animal type: FASN.
3) From the substrate of step 1: Acetyl-CoA => Acetyl-[acyl-carrier protein]. Acetyl-CoA + Acyl-carrier protein <=> CoA + Acetyl-[acyl-carrier protein] (R01624, EC 2.3.1.85). Catalysed by fatty acid synthase, animal type: FASN.
4) Acetyl-[acyl-carrier protein] + Malonyl-[acyl-carrier protein] => Acetoacetyl-[acp]. Reaction R04355 (FASN, OXSM), as in step 1 of module M00083.

[Further reactions]
Hexadecanoic acid => Palmitoyl-CoA. ATP + Hexadecanoic acid + CoA <=> AMP + Palmitoyl-CoA + Diphosphate (R01280, EC 6.2.1.3). Catalysed by long-chain-fatty-acid---CoA ligase: ACSL4 (112615494), ACSL1 (112624420), ACSL6 (112626539), ACSL5 (112631462), ACSL3 (112635977); long-chain-fatty-acid---CoA ligase: ACSBG2 (112612433), ACSBG1 (112627385).
Acyl-[acyl-carrier protein] + Malonyl-[acyl-carrier protein] => 3-Oxoacyl-[acyl-carrier protein]. Acyl-[acyl-carrier protein] + Malonyl-[acyl-carrier protein] <=> 3-Oxoacyl-[acyl-carrier protein] + CO2 + Acyl-carrier protein (R02768, EC 2.3.1.179). Catalysed by 3-oxoacyl-[acyl-carrier-protein] synthase II: OXSM.
3-Oxoacyl-[acyl-carrier protein] <=> (3R)-3-Hydroxyacyl-[acyl-carrier protein]. (3R)-3-Hydroxyacyl-[acyl-carrier protein] + NADP+ <=> 3-Oxoacyl-[acyl-carrier protein] + NADPH + H+ (R02767, EC 1.1.1.-). Catalysed by carbonyl reductase 4 / 3-oxoacyl-[acyl-carrier protein] reductase beta subunit: CBR4.
(3R)-3-Hydroxyacyl-[acyl-carrier protein] <=> trans-2,3-Dehydroacyl-[acyl-carrier protein]. (3R)-3-Hydroxyacyl-[acyl-carrier protein] <=> trans-2,3-Dehydroacyl-[acyl-carrier protein] + H2O (R10208, EC 4.2.1.-). Catalysed by 3-hydroxyacyl-thioester dehydratase, animal type: HTD2.
trans-2,3-Dehydroacyl-[acyl-carrier protein] <=> Acyl-[acyl-carrier protein]. Acyl-[acyl-carrier protein] + NADP+ <=> trans-2,3-Dehydroacyl-[acyl-carrier protein] + NADPH + H+ (R01404, EC 1.3.1.-). Catalysed by fatty acid synthase, animal type: FASN; mitochondrial enoyl-[acyl-carrier protein] reductase / trans-2-enoyl-CoA reductase: MECR.
Hexadecanoyl-[acp] + Malonyl-[acyl-carrier protein] => 3-Oxostearoyl-[acp]. Hexadecanoyl-[acp] + Malonyl-[acyl-carrier protein] <=> 3-Oxostearoyl-[acp] + Acyl-carrier protein + CO2 (R07762, EC 2.3.1.179). Catalysed by 3-oxoacyl-[acyl-carrier-protein] synthase II: OXSM.
Octanoyl-[acp] => Octanoic acid. Octanoyl-[acp] + H2O <=> Acyl-carrier protein + Octanoic acid (R08157, EC 3.1.2.21). Catalysed by medium-chain acyl-[acyl-carrier-protein] hydrolase: OLAH (112631348).
Decanoyl-[acp] => Decanoic acid. Decanoyl-[acp] + H2O <=> Acyl-carrier protein + Decanoic acid (R08158, EC 3.1.2.21). Catalysed by medium-chain acyl-[acyl-carrier-protein] hydrolase: OLAH.
Dodecanoyl-[acyl-carrier protein] => Dodecanoic acid. Dodecanoyl-[acyl-carrier protein] + H2O <=> Acyl-carrier protein + Dodecanoic acid (R04014, EC 3.1.2.21). Catalysed by medium-chain acyl-[acyl-carrier-protein] hydrolase: OLAH.
Tetradecanoyl-[acp] => Tetradecanoic acid. Tetradecanoyl-[acp] + H2O <=> Acyl-carrier protein + Tetradecanoic acid (R08159, EC 3.1.2.14). Catalysed by fatty acid synthase, animal type: FASN.
Hexadecanoyl-[acp] => Hexadecanoic acid. Hexadecanoyl-[acp] + H2O <=> Acyl-carrier protein + Hexadecanoic acid (R01706, EC 2.3.1.85). Catalysed by fatty acid synthase, animal type: FASN.
Malonyl-CoA + Acetyl-CoA => Long-chain fatty acid. Acetyl-CoA + n Malonyl-CoA + 2n NADPH + 2n H+ <=> Long-chain fatty acid + n CO2 + 2n NADP+ + (n+1) CoA + n H2O (R05188, EC 2.3.1.85). Catalysed by fatty acid synthase, animal type: FASN.
Long-chain fatty acid => Long-chain acyl-CoA. ATP + Long-chain fatty acid + CoA <=> AMP + Diphosphate + Long-chain acyl-CoA (R00390, EC 6.2.1.3). Catalysed by long-chain-fatty-acid---CoA ligase: ACSL4, ACSL1, ACSL6, ACSL5, ACSL3; long-chain-fatty-acid---CoA ligase: ACSBG2, ACSBG1.
Malonate => Malonyl-CoA. ATP + Malonate + CoA <=> AMP + Diphosphate + Malonyl-CoA (R12300, EC 6.2.1.76, 6.2.1.-). Catalysed by malonyl-CoA/methylmalonyl-CoA synthetase: ACSF3 (112614474).
Long-chain acyl-[acyl-carrier protein] => Long-chain fatty acid. Long-chain acyl-[acyl-carrier protein] + H2O <=> Acyl-carrier protein + Long-chain fatty acid (R12329, EC 3.1.2.21). Catalysed by medium-chain acyl-[acyl-carrier-protein] hydrolase: OLAH.

[Other genes on the map]
HSD17B8 (112622112): estradiol 17-beta-dehydrogenase 8 [K13370; EC 1.1.1.62, 1.1.1.239]

[Compounds on the reference map, across all species]
Acetyl-CoA; Malonyl-CoA; Palmitoyl-CoA; Acyl-[acyl-carrier protein]; Acyl-carrier protein; Hexadecanoic acid; Malonate; Long-chain fatty acid; 3-Oxoacyl-[acyl-carrier protein]; trans-2,3-Dehydroacyl-[acyl-carrier protein]; (9Z)-Octadecenoic acid; Oleoyl-[acyl-carrier protein]; Malonyl-[acyl-carrier protein]; (3R)-3-Hydroxyacyl-[acyl-carrier protein]; Octadecanoic acid; Decanoic acid; Dodecanoic acid; Long-chain acyl-CoA; Acetyl-[acyl-carrier protein]; Octadecanoyl-[acyl-carrier protein]; cis-Dec-3-enoyl-[acp]; But-2-enoyl-[acyl-carrier protein]; (3R)-3-Hydroxybutanoyl-[acyl-carrier protein]; (3R)-3-Hydroxydecanoyl-[acyl-carrier protein]; (3R)-3-Hydroxyoctanoyl-[acyl-carrier protein]; (3R)-3-Hydroxypalmitoyl-[acyl-carrier protein]; (3R)-3-Hydroxytetradecanoyl-[acyl-carrier protein]; Dodecanoyl-[acyl-carrier protein]; Acetoacetyl-[acp]; Butyryl-[acp]; 3-Oxohexanoyl-[acp]; (3R)-3-Hydroxyhexanoyl-[acyl-carrier protein]; trans-Hex-2-enoyl-[acp]; Hexanoyl-[acp]; 3-Oxooctanoyl-[acp]; trans-Oct-2-enoyl-[acp]; Octanoyl-[acp]; 3-Oxodecanoyl-[acp]; trans-Dec-2-enoyl-[acp]; Decanoyl-[acp]; 3-Oxododecanoyl-[acp]; (3R)-3-Hydroxydodecanoyl-[acyl-carrier protein]; trans-Dodec-2-enoyl-[acp]; 3-Oxotetradecanoyl-[acp]; trans-Tetradec-2-enoyl-[acp]; Tetradecanoyl-[acp]; 3-Oxohexadecanoyl-[acp]; trans-Hexadec-2-enoyl-[acp]; Hexadecanoyl-[acp]; Octanoic acid; Tetradecanoic acid; (9Z)-Hexadecenoic acid; 3-Oxostearoyl-[acp]; (3R)-3-Hydroxyoctadecanoyl-[acyl-carrier protein]; (2E)-Octadecenoyl-[acp]; Hexadecenoyl-[acyl-carrier protein]; Long-chain acyl-[acyl-carrier protein]; n-7 Unsaturated acyl-[acyl-carrier protein]

[Modules complete in this genome]
beta-Oxidation, acyl-CoA synthesis (M00086)
Fatty acid biosynthesis, initiation (M00082)
Fatty acid biosynthesis, elongation (M00083)
Fatty acid biosynthesis in mitochondria, animals (M00873)

[Related pathways]
Citrate cycle (TCA cycle); Fatty acid elongation; Fatty acid degradation; beta-Alanine metabolism; Glycerolipid metabolism; Glycerophospholipid metabolism; Pyruvate metabolism; Lipoic acid metabolism
